Organism: Hymenobacter daecheongensis DSM 21074. Proteins placed by automatic annotation (unreviewed entries).

Sub-pathway: 3-deoxy-D-manno-octulosonate from D-ribulose 5-phosphate
Step 2 of 3: 3-deoxy-8-phosphooctulonate synthase (EC 2.5.1.55). Genes: SAMN02745146_1017 (A0A1M6C4A7)
  D-arabinose 5-phosphate + phosphoenolpyruvate + H2O = 3-deoxy-alpha-D-manno-2-octulosonate-8-phosphate + phosphate [RHEA:14053]

Pathway: 3-deoxy-D-manno-octulosonate biosynthesis (carbohydrate biosynthesis) in Hymenobacter daecheongensis DSM 21074.
